AGORA2 Providencia stuartii MRSN 2154: Purine catabolism
Organism: Providencia stuartii MRSN 2154
14 reactions and 22 genes.
Reactions are grouped by the subsystem they have in other AGORA2 strains.

reaction | equation | compartment | EC | gene rule | PMID
5AIZCDC: 5aizc decarboxylase | 5-amino-1-(5-phospho-D-ribosyl)imidazole-4-carboxylate + proton => 5-amino-1-(5-phospho-D-ribosyl)imidazole + Carbon dioxide | cytoplasm | 4.1.1.21 | (S70_RS04680 and S70_RS04685) or S70_RS04685 or S70_RS04680 | -
5HISAH: 5-Hydroxyisourate amidohydrolase | 5-Hydroxyisourate + Water <=> 5-Hydroxy-2-oxo-4-ureido-2,5-dihydro-1H-imidazole-5-carboxylate + proton | cytoplasm | - | S70_RS17440 or VQ573_RS16795 or pyrC | -
ADA: Adenosine Deaminase | Adenosine + Water + proton => Inosine + Ammonium | cytoplasm | 3.5.4.4 | add or S70_RS00335 | -
PUNP5: Purine-Nucleoside Phosphorylase (Inosine) | Inosine + hydrogenphosphate <=> Hypoxanthine + alpha-D-Ribose 1-phosphate | cytoplasm | 2.4.2.1, 2.4.2.15 | S70_RS07245 or S70_RS10460 or VQ573_RS20190 or deoD | -
PUNP6: Purine-Nucleoside Phosphorylase (Deoxyinosine) | Deoxyinosine + hydrogenphosphate <=> 2-Deoxy-D-ribose 1-phosphate + Hypoxanthine | cytoplasm | 2.4.2.1, 2.4.2.4 | S70_RS10460 or S70_RS07245 or deoD or VQ573_RS20190 | -
PUNP2: Purine-Nucleoside Phosphorylase (Deoxyadenosine) | 2-deoxyadenosine + hydrogenphosphate <=> 2-Deoxy-D-ribose 1-phosphate + Adenine | cytoplasm | 2.4.2.1 | S70_RS07245 or S70_RS10460 or VQ573_RS20190 or deoD | -
PUNP4: Purine-Nucleoside Phosphorylase (Deoxyguanosine) | Deoxyguanosine + hydrogenphosphate <=> 2-Deoxy-D-ribose 1-phosphate + Guanine | cytoplasm | 2.4.2.1, 2.4.2.4 | S70_RS10460 or S70_RS07245 or VQ573_RS20190 or deoD | -
GUAD: Guanine Deaminase | Guanine + Water + proton => Ammonium + Xanthine | cytoplasm | 3.5.4.3 | S70_RS00335 or add | -
XPPTr: Xanthine phosphoribosyltransferase, reversible | Diphosphate + Xanthosine 5-phosphate <=> 5-Phospho-alpha-D-ribose 1-diphosphate + Xanthine | cytoplasm | 2.4.2.22, 2.4.2.8 | S70_RS05060 or S70_RS05760 or gpt | -
PUNP3: Purine-Nucleoside Phosphorylase (Guanosine) | Guanosine + hydrogenphosphate <=> Guanine + alpha-D-Ribose 1-phosphate | cytoplasm | 2.4.2.1, 2.4.2.15 | S70_RS07245 or S70_RS10460 or VQ573_RS20190 or deoD | -
PNSDOPRT: Purine nucleoside:orthophosphate ribosyltransferase | Nebularine + hydrogenphosphate <=> Purine + alpha-D-Ribose 1-phosphate | cytoplasm | - | VQ573_RS20190 or deoD | -
ADNUC: adenosine hydrolase | Adenosine + Water => Adenine + D-ribose | cytoplasm | 3.2.2.8 | S70_RS07470 or S70_RS07835 or S70_RS12195 or S70_RS20395 or VQ573_RS10320 or VQ573_RS18380 | -
ALLTAH: Allantoate amidinohydrolase | allantoate + Water <=> (-)-Ureidoglycolate + Urea | cytoplasm | 3.5.3.4 | hutG | -
NTD11: 5-Nucleotidase (IMP) | Water + IMP => Inosine + hydrogenphosphate | cytoplasm | 3.1.3.5, 3.1.3.99 | S70_RS04765 | -

Genes: S70_RS04680, S70_RS04685, S70_RS17440, VQ573_RS16795, pyrC, add, S70_RS00335, S70_RS07470, S70_RS07835, S70_RS12195, S70_RS20395, VQ573_RS10320, VQ573_RS18380, hutG, S70_RS04765, VQ573_RS20190, deoD, S70_RS07245, S70_RS10460, S70_RS05060, S70_RS05760, gpt